MapMan bin: Phytohormone action > signalling peptides > NCRP (non-cysteine-rich-peptide) category > CIF-peptide activity
Species: Actinidia chinensis
Database: MapMan bin assignment (PLAZA 5.0)
Identifier: 11.10.1.4
Parent bin: Phytohormone action > signalling peptides > NCRP (non-cysteine-rich-peptide) category
Child terms with annotated genes: Phytohormone action > signalling peptides > NCRP (non-cysteine-rich-peptide) category > CIF-peptide activity > TWS-precursor polypeptide (TWS1) (3); Phytohormone action > signalling peptides > NCRP (non-cysteine-rich-peptide) category > CIF-peptide activity > CIF-precursor polypeptide (2); Phytohormone action > signalling peptides > NCRP (non-cysteine-rich-peptide) category > CIF-peptide activity > CIF/TWS1-peptide receptor (GSO) (1)

Phytohormone action > signalling peptides > NCRP (non-cysteine-rich-peptide) category > CIF-peptide activity > TWS-precursor polypeptide (TWS1) (3):
- Actinidia10187
- Actinidia22683
- Actinidia38098

Phytohormone action > signalling peptides > NCRP (non-cysteine-rich-peptide) category > CIF-peptide activity > CIF-precursor polypeptide (2):
- Actinidia22494
- Actinidia00546

Phytohormone action > signalling peptides > NCRP (non-cysteine-rich-peptide) category > CIF-peptide activity > CIF/TWS1-peptide receptor (GSO) (1):
Actinidia33084
